Starch and sucrose metabolism in Treponema pectinovorum
Subsystem of 164.5 (emmamglass/ProbioticsAndWomensHealth), a genome-scale metabolic model of Treponema pectinovorum. It holds 9 reactions and 10 genes.
The model file names no subsystems; reactions are grouped by the subsystem or pathway that their identifiers have in BiGG, VMH, KEGG or MetaCyc, so a group may be only a fragment of its pathway.
Gene identifiers with a prefix, such as tmt:Tmath_1715, appear to be sequence matches in KEGG and can belong to other species.

- Maltose + H2O <-> 2 ALPHA-D-GLUCOSE in the cytosol. maltose glucohydrolase (EC 3.2.1.20), encoded by tmt:Tmath_1715.
- H2O + Sucrose <-> FRUCTOSE + ALPHA-D-GLUCOSE in the cytosol. R06088 (EC 3.2.1.20, 3.2.1.26, 3.2.1.48), encoded by tmt:Tmath_1715.
- ATP + FRUCTOSE <-> 6-O-phosphonato-beta-D-fructofuranose + ADP + H+ in the cytosol. Hexokinase (EC 2.7.1.1, 2.7.1.4), encoded by tsu:Tresu_1557.
- UDPglucuronate + H+ -> UDP-xylose + CO2 in the cytosol. Udp-Glucuronate Decarboxylase (EC 4.1.1.35), encoded by rim:ROI_04800.
- Amylose + Glucose-1-phosphate <-> Starch + Phosphate in the cytosol. 1,4-alpha-D-Glucan:orthophosphate alpha-D-glucosyltransferase (EC 2.4.1.1), encoded by tbe:Trebr_0565 or tsu:Tresu_1339 or tsu:Tresu_0844.
- beta-D-Glucose 1-phosphate <-> beta-D-Glucose 6-phosphate in the cytosol. beta-D-Glucose 1-phosphate 1,6-phosphomutase (EC 5.4.2.6), encoded by tbe:Trebr_0192 or cbut:ATN24_19360.
- ATP + Glucose-1-phosphate -> ADPglucose + PPi in the cytosol. Adenosine Diphosphate Glucose Pyrophosphorylase (EC 2.7.7.27), encoded by tsu:Tresu_1404.
- TRHL + H2O <-> 2 D-Glucose in the cytosol. Alpha,Alpha-Trehalase (Vacuolar) (EC 3.2.1.28), encoded by nia:A8C56_09635.
- UDP-glucose + D-Fructose <-> UDP + Sucrose in the cytosol. UDPglucose:D-fructose 2-alpha-D-glucosyltransferase (EC 2.4.1.13), no gene assigned.